Pathway: Nicotinate and nicotinamide metabolism - Plasmodium relictum
KEGG pathway prel00760
Organism: Plasmodium relictum (Eukaryotes > Protists > Alveolates > Apicomplexans)
Derived from the reference map by orthology, which does not show that the pathway is active here.
Only part of this genome's gene assignments is listed here.
Class: Metabolism > Metabolism of cofactors and vitamins

## Reactions
Deamino-NAD+ => NAD+. ATP + Deamino-NAD+ + L-Glutamine + H2O <=> AMP + Diphosphate + NAD+ + L-Glutamate (R00257, EC 6.3.5.1). Catalysed by NAD+ synthase (glutamine-hydrolysing): NADSYN (PRELSG_0724300).
Nicotinate D-ribonucleotide <=> Nicotinate. Nicotinate D-ribonucleotide + Diphosphate + ADP + Orthophosphate <=> Nicotinate + 5-Phospho-alpha-D-ribose 1-diphosphate + ATP + H2O + H+ (R01724, EC 6.3.4.21). Catalysed by nicotinate phosphoribosyltransferase: NAPRT (PRELSG_1119200).
Nicotinate D-ribonucleotide => Nicotinate D-ribonucleoside. Nicotinate D-ribonucleotide + H2O <=> Nicotinate D-ribonucleoside + Orthophosphate (R03346, EC 3.1.3.-). Catalysed by IMP and pyridine-specific 5'-nucleotidase: PRELSG_1304900.
NAD+ => NADP+. ATP + NAD+ <=> ADP + NADP+ (R00104, EC 2.7.1.23). Catalysed by NAD+ kinase: PRELSG_0710700.
NAD+ <=> NADP+. NADPH + NAD+ <=> NADP+ + NADH (R00112, EC 1.6.1.1). Catalysed by NAD(P) transhydrogenase: PRELSG_1227500.
Nicotinamide D-ribonucleotide => Nicotinamide-beta-riboside. Nicotinamide D-ribonucleotide + H2O <=> Nicotinamide-beta-riboside + Orthophosphate (R02323, EC 3.1.3.-). Catalysed by IMP and pyridine-specific 5'-nucleotidase: PRELSG_1304900.
